Polypeptide chain elongation in Candidatus Termititenax dinenymphae

Class: Protein biosynthesis. Proteins placed by automatic annotation (unreviewed entries).

Other members. Genes: efp (RDn1_169, A0A388TL43)
